Organism: Rattus norvegicus

Ligands in cell-cell communication lists:
- Col4a1: listed by ConnectomeDB2025; inferred from the human pair; PMID 7542940
- Fn1 (Fibronectin): listed by ConnectomeDB2025; inferred from the human pair; PMID 7542940
- Lama1: listed by ConnectomeDB2025; inferred from the human pair; PMID 7542940
- Lamb1: listed by ConnectomeDB2025; inferred from the human pair; PMID 7542940
- Tgfb1 (Transforming growth factor beta-1 proprotein): listed by ConnectomeDB2025; inferred from the human pair; PMID 11970960, 27033701, 31955848
- Vtn: listed by ConnectomeDB2025; inferred from the human pair; PMID 11156415

Receptor: Itgb8